A KEGG organism pathway
Organism: Cheilinus undulatus (humphead wrasse) (Eukaryotes > Animals > Fishes > other Teleostei)
Genes are placed on KEGG's reference pathway by orthology. The organism may not use every step.

## Genes
  dntt (121511492): DNA nucleotidylexotransferase [K00977; EC 2.7.7.31]
  poll (121507994): DNA polymerase lambda [K03512; EC 2.7.7.7, 4.2.99.-]
  polm (121525680): DNA-directed DNA/RNA polymerase mu [K03513; EC 2.7.7.7]
  zgc:110269 (121520438): flap endonuclease-1 [K04799; EC 3.1.-.-]
  fen1 (121527311): flap endonuclease-1 [K04799; EC 3.1.-.-]
  prkdc (121527198): DNA-dependent protein kinase catalytic subunit [K06642; EC 2.7.11.1]
  lig4 (121506459): DNA ligase 4 [K10777; EC 6.5.1.1]
  mre11a (121516194): double-strand break repair protein MRE11 [K10865]
  rad50 (121518946): DNA repair protein RAD50 [K10866; EC 3.6.-.-]
  xrcc6 (121528351): ATP-dependent DNA helicase 2 subunit 1 [K10884]
  xrcc5 (121523063): ATP-dependent DNA helicase 2 subunit 2 [K10885]
  121509277: DNA-repair protein XRCC4 [K10886]
  xrcc4 (121524946): DNA-repair protein XRCC4 [K10886]
  dclre1c (121505234): DNA cross-link repair 1C protein [K10887; EC 3.1.-.-]
  nhej1 (121506111): non-homologous end-joining factor 1 [K10980]

This pathway is Non-homologous end-joining - Cheilinus undulatus (humphead wrasse).
KEGG pathway cud03450
Class: Genetic Information Processing > Replication and repair

Nonhomologous end joining (NHEJ) eliminates DNA double-strand breaks (DSBs) by direct ligation. NHEJ involves binding of the KU heterodimer to double-stranded DNA ends, recruitment of DNA-PKcs (MRX complex in yeast), processing of ends, and recruitment of the DNA ligase IV (LIG4)-XRCC4 complex, which brings about ligation. A recent study shows that bacteria accomplish NHEJ using just two proteins (Ku and DNA ligase), whereas eukaryotes require many factors. NHEJ repairs DSBs at all stages of the cell cycle, bringing about the ligation of two DNA DSBs without the need for sequence homology, and so is error-prone.
